UDP-alpha-D-xylose biosynthesis in Terriglobus roseus DSM 18391

Class: Nucleotide-sugar biosynthesis. Proteins placed by automatic annotation (unreviewed entries).

Other members. Genes: Terro_1266 (I3ZEA8), Terro_1458 (I3ZEU7)
